Organism: Coccomyxa subellipsoidea C-169
Source: CsubellipsoideaCyc 1.0 (computationally predicted pathway/genome database)

Reactions in order:
1. H+ + 2 pyruvate => (S)-2-acetolactate + CO2 (EC 2.2.1.6)
   enzyme: acetolactate synthase, encoded by 37553, 65817; evidence: computational
2. (S)-2-acetolactate + NADPH + H+ => (2R)-2,3-dihydroxy-3-methylbutanoate + NADP+ (EC 1.1.1.86)
   enzyme: 2,3-dihydroxy-isovalerate:NADP+ oxidoreductase (isomerizing), encoded by 33234; evidence: computational
3. (2R)-2,3-dihydroxy-3-methylbutanoate => 3-methyl-2-oxobutanoate + H2O (EC 4.2.1.9)
   enzyme: 2,3-dihydroxy-isovalerate dehydratase, encoded by 35014; evidence: computational
4. L-glutamate + 3-methyl-2-oxobutanoate <=> L-valine + 2-oxoglutarate (EC 2.6.1.42)
   enzyme: valine transaminase, encoded by 49216; evidence: computational
5. 3-methyl-2-oxobutanoate + acetyl-CoA + H2O => H+ + (2S)-2-isopropylmalate + coenzyme A (EC 2.3.3.13)
   enzyme: 2-isopropylmalate synthase, encoded by 53294; evidence: computational
6. (2S)-2-isopropylmalate <=> 2-isopropylmaleate + H2O (EC 4.2.1.33)
   enzyme: 3-isopropylmalate dehydratase, encoded by 32663, 11411; evidence: computational
7. 2-isopropylmaleate + H2O <=> (2R,3S)-3-isopropylmalate (EC 4.2.1.33)
   enzyme: 3-isopropylmalate dehydratase, encoded by 32663, 11411; evidence: computational
8. (2R,3S)-3-isopropylmalate + NAD+ => (2S)-2-isopropyl-3-oxosuccinate + NADH + H+ (EC 1.1.1.85)
   enzyme: 3-isopropylmalate dehydrogenase, encoded by 54299; evidence: computational
9. H+ + (2S)-2-isopropyl-3-oxosuccinate => 4-methyl-2-oxopentanoate + CO2 (spontaneous)
   part of the overall reaction (2R,3S)-3-isopropylmalate + NAD+ => 4-methyl-2-oxopentanoate + CO2 + NADH
   enzyme: isopropylmalate dehydrogenase, encoded by 54299; evidence: computational
10. L-glutamate + 4-methyl-2-oxopentanoate <=> L-leucine + 2-oxoglutarate (EC 2.6.1.6, 2.6.1.42)
   enzyme: leucine transaminase, encoded by 63092, 26582, 49216; evidence: computational
11. L-threonine => (2Z)-2-aminobut-2-enoate + H2O + H+
   enzyme: threonine deaminase, encoded by 20334, 23890; evidence: computational
12. (2Z)-2-aminobut-2-enoate => 2-iminobutanoate (spontaneous)
   part of the overall reaction L-threonine => 2-oxobutanoate + ammonium
   enzyme: L-threonine deaminase, encoded by 20334, 23890; evidence: computational
13. H+ + 2-iminobutanoate + H2O => 2-oxobutanoate + ammonium (EC 3.5.99; spontaneous)
   part of the overall reaction L-threonine => 2-oxobutanoate + ammonium
   enzyme: L-threonine deaminase, encoded by 20334, 23890; evidence: computational
   follows step 11
14. H+ + pyruvate + 2-oxobutanoate => (S)-2-aceto-2-hydroxybutanoate + CO2 (EC 2.2.1.6)
   no enzyme is linked to this step in the database
   follows step 11
15. H+ + (S)-2-aceto-2-hydroxybutanoate + NADPH => (R)-2,3-dihydroxy-3-methylpentanoate + NADP+ (EC 1.1.1.86)
   no enzyme is linked to this step in the database
16. (R)-2,3-dihydroxy-3-methylpentanoate => (S)-3-methyl-2-oxopentanoate + H2O (EC 4.2.1.9)
   no enzyme is linked to this step in the database
17. L-glutamate + (S)-3-methyl-2-oxopentanoate <=> L-isoleucine + 2-oxoglutarate (EC 2.6.1.42)
   enzyme: isoleucine transaminase, encoded by 49216; evidence: computational

Genes (13): 37553, 65817, 33234, 35014, 49216, 53294, 32663, 11411, 54299, 63092, 26582, 20334, 23890

This is the pathway superpathway of branched chain amino acid biosynthesis

Identifier: BRANCHED-CHAIN-AA-SYN-PWY
Synonyms: superpathway of L-leucine, L-valine, and L-isoleucine biosynthesis
Pathway class: Amino Acid Biosynthesis
Sub-pathways: L-valine biosynthesis; L-isoleucine biosynthesis I (from threonine); L-leucine biosynthesis
Evidence: curator inference

Summary:
Supporting evidence for this pathway in Coccomyxa subellipsoidea C-169: This pathway is on the list of Ubiquitous Plant Pathways, which includes pathways that are thought to be present in all or most land plants. 

Summary from MetaCyc:
